Organism: Carlito syrichta. Proteins placed by automatic annotation (unreviewed entries).

Member: 3-hydroxyisobutyrate dehydrogenase (EC 1.1.1.31). Genes: HIBADH (A0A1U7TPX0), LOC103256177 (A0A3Q0DWL5)
  3-hydroxy-2-methylpropanoate + NAD(+) = 2-methyl-3-oxopropanoate + NADH + H(+) [RHEA:17681]
Member: 3-hydroxyisobutyryl-CoA hydrolase (EC 3.1.2.4). Genes: LOC103255999 (A0A1U7TGH8), HIBCH (A0A1U7UF37)
  3-hydroxy-2-methylpropanoyl-CoA + H2O = 3-hydroxy-2-methylpropanoate + CoA + H(+) [RHEA:20888]

Pathway: L-valine degradation (amino-acid degradation) in Carlito syrichta.
